Organism: Nicotiana sylvestris
Source: PlantRegMap (part 2 of 2)

Genes with the motif in their promoter, continued:
LOC104213541, LOC104240455, LOC104235199, LOC104239668, LOC104224372, LOC104244808, LOC104215697, LOC104211376, LOC104239016, LOC104214725, LOC104211804, LOC104212179, LOC104218364, LOC104226381, TRNAA-UGC, LOC104218292, LOC104219007, LOC104231528, LOC104213324, LOC104239662, LOC104225349, LOC104242580, LOC104230448, LOC104244312, LOC104235810,
LOC104247126, LOC104225180, LOC104220855, LOC104212054, LOC104240473, LOC104229856, LOC104239919, LOC104245163, LOC104233178, TRNAW-CCA, LOC104234819, TRNAA-AGC, LOC104225706, LOC104244611, LOC104219851, LOC104225399, LOC104213723, LOC104225656, LOC104237872, LOC104231950, LOC104232193, LOC104243586, LOC104242242, LOC104216721, LOC104237777,
LOC104221408, LOC104223840, LOC104234580, LOC104249013, LOC104243067, LOC104212427, LOC104222765, LOC104218604, LOC104216696, LOC104235371, LOC104241055, LOC104248779, LOC104218437, LOC104248274, LOC104246811, LOC104211737, LOC104222323, LOC104234881, LOC104216278, LOC104212493, LOC104215148, LOC104228992, LOC104232828, LOC104235797, LOC104237635,
LOC104230764, LOC104224937, LOC104216019, LOC104233722, LOC104236145, LOC104245663, LOC104231597, LOC104230154, LOC104232083, LOC104232849, LOC104228459, LOC104217994, LOC104233602, LOC104222202, LOC104211372, LOC104248169, LOC104235549, LOC104234678, LOC104236216, LOC104245094, LOC104248470, LOC104234167, LOC104242075, TRNAI-AAU, LOC104223345,
LOC104215522, LOC104234970, LOC104245657, LOC104226887, LOC104240501, LOC104221195, LOC104210510, LOC104236951, LOC104233931, LOC104234404, LOC104215669, LOC104218181, LOC104234093, LOC104241650, LOC104228579, LOC104217256, LOC104245705, LOC104232782, LOC104225683, LOC104249523, LOC104221507, LOC104240982, LOC104225949, LOC104247402, LOC104211450,
LOC104217012, LOC104246245, LOC104218636, LOC104244491, LOC104241440, LOC104213999, LOC104218575, LOC104246275, LOC104247389, LOC104229593, LOC104242361, LOC104232578, LOC104224384, LOC104217828, LOC104242030, LOC104244963, LOC104237465, LOC104226019, LOC104226594, LOC104240980, LOC104246273, LOC104229663, LOC104214994, LOC104249707, LOC104209954,
LOC104250091, LOC104213524, LOC104240762, LOC104228424, LOC104230235, LOC104221452, LOC104240115, LOC104224248, LOC104233235, LOC104218567, LOC104222196, LOC104232758, LOC104238563, LOC104218683, LOC104215974, LOC104224381, LOC104243213, LOC104240515, LOC104228053, LOC104223995, LOC104210901, LOC104248020, LOC104247534, LOC104222241, LOC104218823,
LOC104231820, LOC104222556, LOC104227220, LOC104244586, LOC104240884, LOC104247370, LOC104223489, LOC104247550, LOC104245874, LOC104220036, LOC104243780, LOC104248363, LOC104212247, LOC104211586, LOC104231431, LOC104217834, LOC104216992, LOC104220872, LOC104247604, LOC104247730, LOC104214199, LOC104248004, LOC104222224, LOC104239398, LOC104234658,
LOC104221034, LOC104209962, LOC104243781, LOC104228123, LOC104230700, LOC104246487, LOC104245015, LOC104239197, LOC104230880, LOC104250016, LOC104236944, LOC104220353, LOC104249211, LOC104213708, LOC104235005, LOC104217191, LOC104229256, LOC104214966, LOC104237826, LOC104226034, LOC104230141, LOC104241290, LOC104213326, LOC104217880, LOC104225735,
LOC104210035, LOC104210169, LOC104218003, LOC104240251, LOC104217875, LOC104238492, LOC104237052, LOC104227534, LOC104244423, LOC104249450, LOC104231925, LOC104220891, LOC104248745, LOC104247121, LOC104239272, LOC104217533, LOC104219258, LOC104210040, LOC104232146, LOC104228718, LOC104249559, LOC104244430, LOC104220972, LOC104244846, LOC104233413,
LOC104227301, LOC104223979, LOC104220139, LOC104234661, LOC104226404, LOC104240875, LOC104230270, LOC104233609, LOC104225424, LOC104210212, LOC104233106, LOC104236433, LOC104215450, LOC104211421, LOC104210636, LOC104230267, LOC104229379, LOC104240597, LOC104212582, LOC104234564, LOC104246733, LOC104245732, LOC104223499, LOC104238761, LOC104221863,
LOC104239107, LOC104244615, LOC104218663, LOC104234361, LOC104239881, LOC104240218, LOC104214798, LOC104210605, LOC104224491, LOC104235223, LOC104225632, LOC104244669, LOC104233299, LOC104228617, LOC104214857, LOC104216790, LOC104211671, LOC104235061, LOC104249568, LOC104246719, LOC104230805, LOC104224793, LOC104238484, LOC104236955, LOC104214574,
LOC104237159, LOC104225287, LOC104237114, LOC104217728, LOC104246181, LOC104216794, LOC104225253, LOC104210667, LOC104214465, LOC104243047, LOC104221015, LOC104246801, LOC104221007, LOC104211842, LOC104235571, LOC104211017, LOC104247642, LOC104227705, LOC104228634, LOC104227614, LOC104238560, LOC104240438, LOC104239330, LOC104214464, LOC104233870,
LOC104217454, LOC104239809, LOC104234339, LOC104225208, TRNAS-GGA, LOC104238287, LOC104236144, LOC104229637, LOC104210691, LOC104213447, LOC104215440, LOC104240321, LOC104244296, LOC104215822, LOC104222843, LOC104214247, LOC104230339, LOC104239702, LOC104238057, LOC104248159, LOC104226070, LOC104227592, LOC104244786, LOC104235062, LOC104237863,
LOC104233912, LOC104231099, LOC104216534, LOC104247763, LOC104239332, LOC104246562, LOC104235373, LOC104229908, LOC104240081, LOC104211400, LOC104217987, LOC104248360, LOC104226535, LOC104231042, LOC104211624, LOC104240219, LOC104211864, LOC104240823, LOC104225362, LOC104235866, LOC104233975, LOC104226228, LOC104235396, LOC104217750, LOC104248643,
LOC104248936, LOC104216015, LOC104228045, LOC104249750, LOC104217005, LOC104212035, LOC104239949, LOC104245884, LOC104229772, LOC104231324, LOC104232714, LOC104216942, LOC104233842, LOC104232418, LOC104218315, LOC104243786, LOC104240134, LOC104211680, LOC104239067, TRNAF-GAA, LOC104243452, LOC104227140, LOC104220186, LOC104217798, LOC104232398,
LOC104237551, LOC104214392, LOC104213235, LOC104210122, LOC104229921, LOC104249277, LOC104213552, LOC104244308, LOC104237169, LOC104235913, LOC104245365, LOC104246683, LOC104233459, LOC104238141, LOC104240541, LOC104214238, LOC104233784, LOC104233132, LOC104216348, LOC104238295, LOC104227183, LOC104210685, LOC104230718, LOC104212147, LOC104238450,
LOC104243683, LOC104235619, LOC104250160, LOC104244446, LOC104234685, LOC104240018, LOC104223923, LOC104211274, LOC104220868, LOC104230294, LOC104222497, LOC104225858, LOC104236773, LOC104220037, LOC104243548, LOC104226047, LOC104236923, LOC104246579, LOC104226271, LOC104232565, LOC104218771, LOC104218666, LOC104233750, LOC104210589, LOC104218462,
LOC104225901, LOC104224499, LOC104236654, LOC104233818, LOC104239026, LOC104211862, LOC104248431, LOC104222622, LOC104222384, LOC104226130, LOC104236484, LOC104243593, LOC104223124, LOC104226980, LOC104245700, LOC104246839, LOC104246119, LOC104211208, LOC104214360, LOC104242336, LOC104222181, LOC104220612, LOC104231388, LOC104243092, LOC104213309,
LOC104245613, LOC104249168, LOC104238495, LOC104214150, LOC104229851, LOC104215345, LOC104220720, LOC104229363, LOC104241923, LOC104217223, LOC104231750, LOC104227804, LOC104230377, LOC104221567, LOC104238347, LOC104234448, LOC104215054, LOC104244772, LOC104234832, LOC104241403, LOC104247708, LOC104229203, LOC104247976, LOC104245886, LOC104249611,
LOC104232015, LOC104220065, LOC104239199, LOC104214207, LOC104239491, LOC104240216, LOC104226971, LOC104226941, LOC104237706, LOC104231427, LOC104228647, LOC104235296, LOC104234038, LOC104246935, LOC104219414, LOC104229319, LOC104218047, LOC104219291, LOC104236861, LOC104227281, LOC104223095, LOC104222494, LOC104245158, LOC104216569, LOC104237014,
LOC104238906, LOC104242469, LOC104222564, LOC104244549, LOC104237174, LOC104247694, LOC104212921, LOC104236507, LOC104232836, LOC104227862, LOC104215046, LOC104233446, LOC104229484, LOC104232817, LOC104246785, LOC104224333, LOC104226036, LOC104241508, LOC104230322, LOC104222061, LOC104218536, LOC104212838, LOC104249110, LOC104228986, LOC104244838,
LOC104237352, LOC104238363, LOC104225470, LOC104238323, LOC104225788, LOC104212402, LOC104212271, LOC104228981, LOC104215647, LOC104234009, LOC104215582, LOC104229193, LOC104219229, LOC104238638, LOC104215008, LOC104221981, LOC104246381, LOC104214656, LOC104249301, LOC104249836, LOC104246950, TRNAG-GCC, LOC104217133, LOC104234667, LOC104223462,
LOC104228843, LOC104239304, LOC104220495, TRNAQ-UUG, LOC104233109, LOC104236535, LOC104247399, LOC104228611, LOC104212280, LOC104231233, LOC104239045, LOC104224702, LOC104230296, LOC104240183, LOC104219592, LOC104249548, LOC104211009, LOC104215571, LOC104237232, LOC104233643, LOC104221165, LOC104242590, LOC104226915, LOC104224017, LOC104236258,
LOC104214218, LOC104219878, LOC104222361, LOC104241276, LOC104212358, LOC104228265, LOC104239159, LOC104243052, LOC104245101, LOC104215459, LOC104234812, LOC104230977, LOC104216256, LOC104229880, LOC104214793, LOC104246021, LOC104221941, LOC104232830, LOC104225587, LOC104230784, LOC104236556, LOC104244437, LOC104226094, LOC104229497, LOC104232558,
LOC104218226, LOC104232488, LOC104232096, LOC104213178, LOC104229612, LOC104248556, LOC104243083, LOC104216785, LOC104210767, LOC104232118, LOC104215023, LOC104232037, LOC104237277, LOC104247759, LOC104250040, LOC104249819, LOC104218718, LOC104238320, LOC104236884, LOC104226475, LOC104235681, LOC104225063, LOC104219835, LOC104222666, LOC104230282,
LOC104220345, LOC104248567, LOC104241328, LOC104247903, LOC104233131, LOC104242607, LOC104212768, LOC104243555, LOC104232339, LOC104247647, LOC104248475, LOC104212714, LOC104232244, LOC104211993, LOC104228853, LOC104240550, LOC104224643, LOC104246408, LOC104229226, LOC104225637, LOC104249779, LOC104241099, LOC104233029, LOC104216884, LOC104212305,
LOC104213248, LOC104219997, LOC104246024, LOC104232652, LOC104213505, LOC104213095, LOC104240385, LOC104249498, LOC104247109, LOC104248133, LOC104242498, LOC104236742, LOC104246679, LOC104235456, LOC104230758, LOC104213605, LOC104231189, LOC104241888, LOC104246832, LOC104215979, LOC104236394, LOC104220650, LOC104237764, LOC104224832, LOC104232139,
LOC104227729, LOC104245499, LOC104242667, LOC104240309, LOC104212947, LOC104243124, LOC104234301, LOC104242472, LOC104225067, LOC104239777, LOC104232035, LOC104225937, LOC104234702, LOC104223751, LOC104211730, LOC104210357, LOC104212425, LOC104216664, LOC104226529, LOC104214205, LOC104248637, LOC104216499, LOC104214886, LOC104244174, LOC104245258,
LOC104230774, LOC104227299, LOC104239619, LOC104213729, LOC104212049, LOC104244328, LOC104246879, LOC104247690, LOC104244606, LOC104248300, LOC104238832, LOC104249878, LOC104239221, LOC104231859, LOC104227384, LOC104246894, LOC104224582, LOC104211992, LOC104237700, LOC104231828, LOC104245400, LOC104213621, LOC104219645, LOC104212132, LOC104214187,
LOC104242287, LOC104225001, LOC104230697, LOC104216564, LOC104230506, LOC104215348, LOC104240859, LOC104239063, LOC104244175, LOC104228599, LOC104227582, LOC104226203, LOC104237123, LOC104221254, LOC104249774, LOC104218731, LOC104225380, LOC104238132, LOC104232722, LOC104249094, LOC104211827, LOC104238485, LOC104216805, LOC104225965, LOC104242823,
LOC104212258, LOC104216445, ycf3, LOC104213575, LOC104241907, LOC104242329, LOC104223737, LOC104245422, LOC104238840, LOC104234084, LOC104211649, LOC104250067, LOC104242331, LOC104212458, LOC104224918, LOC104244475, LOC104234622, LOC104211538, LOC104225195, LOC104229665, LOC104232454, LOC104236506, LOC104216552, LOC104214996, LOC104238880,
LOC104249927, LOC104243115, LOC104232983, LOC104225037, LOC104240005, LOC104227472, LOC104221982, LOC104222863, LOC104213737, LOC104237827, LOC104215670, LOC104243218, LOC104227185, LOC104243527, LOC104225004, LOC104216401, LOC104225954, LOC104237460, LOC104233861, LOC104244013, LOC104246463, LOC104234772, LOC104216806, LOC104228276, LOC104222415,
LOC104212569, LOC104243853, LOC104240869, LOC104211355, LOC104228525, LOC104210002, LOC104241842, LOC104237569, LOC104239097, LOC104248176, LOC104247443, LOC104249142, LOC104231087, LOC104227728, LOC104227160, LOC104245243, LOC104230679, LOC104212932, LOC104244269, LOC104218795, LOC104217106, LOC104229809, LOC104234672, LOC104210689, LOC104227742,
LOC104244314, LOC104235609, LOC104232961, LOC104234495, LOC104211445, LOC104242187, LOC104218249, LOC104245675, LOC104244105, LOC104228990, LOC104231505, LOC104212323, LOC104215720, LOC104224791, LOC104235685, TRNAS-GCU, LOC104226427, LOC104244554, LOC104244401, LOC104245375, LOC104219841, LOC104222107, LOC104230657, LOC104217835, LOC104241146,
LOC104218179, LOC104242477, LOC104226493, LOC104243948, LOC104238408, LOC104218610, LOC104229037, LOC104218880, LOC104239480, LOC104209948, LOC104219312, LOC104245965, LOC104249795, LOC104217232, LOC104216076, LOC104232445, LOC104221421, LOC104234715, LOC104237766, LOC104244659, LOC104243275, LOC104247732, LOC104230385, LOC104225344, LOC104237781,
LOC104211535, LOC104218713, LOC104240250, LOC104240714, LOC104238072, LOC104236972, LOC104245647, LOC104246635, LOC104247117, LOC104231313, LOC104216222, LOC104240418, LOC104240615, LOC104237723, LOC104250037, LOC104247565, LOC104212152, LOC104239003, LOC104214668, LOC104246394, LOC104242434, LOC104232548, LOC104241192, LOC104233242, LOC104239802,
LOC104228701, LOC104221026, LOC104219139, LOC104242154, LOC104219467, LOC104226895, LOC104223715, LOC104237631, LOC104227905, LOC104214221, LOC104249153, LOC104213868, LOC104226444, LOC104233220, LOC104241295, LOC104249033, LOC104247702, LOC104237245, LOC104214294, LOC104247632, LOC104225184, LOC104210337, LOC104216661, LOC104226155, LOC104248842,
LOC104231417, LOC104227931, LOC104241985, LOC104216451, LOC104247664, LOC104229148, LOC104239507, LOC104226653, LOC104235047, LOC104217065, LOC104241083, LOC104240032, LOC104224071, LOC104236131, LOC104245817, LOC104232027, LOC104212390, LOC104248977, LOC104223368, LOC104248259, LOC104215206, LOC104231491, LOC104238000, LOC104244726, LOC104245804,
LOC104220287, LOC104215856, LOC104240391, LOC104232292, LOC104236868, LOC104239731, LOC104234011, LOC104220732, LOC104220938, LOC104244510, LOC104212558, LOC104218503, LOC104220844, LOC104217593, LOC104215566, LOC104245780, LOC104215672, LOC104239264, LOC104223540, LOC104239779, LOC104240141, LOC104219457, LOC104222984, LOC104245251, LOC104248772,
LOC104229524, LOC104214490, LOC104210728, LOC104224065, LOC104240238, LOC104226035, LOC104214562, LOC104241415, LOC104228548, LOC104212974, LOC104222941, LOC104216867, LOC104238329, LOC104221902, LOC104249290, LOC104212368, LOC104211708, LOC104233560, LOC104216151, LOC104219458, LOC104221967, LOC104210879, LOC104219484, LOC104244798, LOC104230051,
LOC104240539, LOC104228195, LOC104231091, LOC104230803, LOC104211349, LOC104236644, LOC104213846, LOC104231858, LOC104226503, LOC104214311, LOC104243143, LOC104236517, LOC104221824, LOC104249061, LOC104245820, LOC104248858, LOC104241528, LOC104248031, LOC104240408, LOC104212518, LOC104244886, LOC104214226, LOC104228246, LOC104220405, LOC104235338,
LOC104245680, LOC104249469, LOC104245682, LOC104244674, LOC104236970, LOC104213533, LOC104249542, LOC104228378, LOC104247769, LOC104224611, LOC104229151, LOC104249504, LOC104215810, LOC104227557, LOC104248161, LOC104249985, LOC104242381, LOC104249503, LOC104213516, LOC104221393, LOC104234395, LOC104226422, LOC104222967, LOC104212610, LOC104216504,
LOC104244069, LOC104233134, LOC104243483, LOC104233342, LOC104249027, LOC104238181, LOC104241856, LOC104249788, LOC104248320, LOC104234865, LOC104222475, LOC104215201, LOC104241809, LOC104216513, LOC104234487, LOC104248539, LOC104248221, LOC104232812, LOC104246084, LOC104237386, LOC104219747, LOC104228011, LOC104223621, LOC104226084, LOC104227249,
LOC104226432, LOC104233885, LOC104210801, LOC104247092, LOC104221607, LOC104215106, LOC104218162, LOC104220848, LOC104222258, LOC104216326, LOC104225998, LOC104213026, LOC104225565, LOC104237912, LOC104216042, LOC104213850, NisyCp029

Regulon: LOC104233848 targets
